# AA93G00119 targets

Organism: Aethionema arabicum
Source: PlantRegMap
Method: promoter motif matches that lie in conserved elements or pass the FunTFBS conservation filter

Targets with a functional binding site (FunTFBS) (24):
AA10G00298, AA15G00018, AA16G00053, AA17G00128, AA25G00013, AA26G00292, AA26G00810, AA29G00025, AA2G00077, AA31G00400, AA38G00010, AA3G00023, AA3G00233, AA46G00089, AA4G00328, AA53G00715, AA54G00035, AA57G00292, AA57G00297, AA5G00327, AA61G00136, AA634G00004, AA8G00309, AA96G00131

Targets with a motif in a conserved element (35):
AA107G00006, AA11G00102, AA12G00013, AA12G00212, AA177G00001, AA17G00081, AA207G00002, AA21G00407, AA26G00044, AA26G00693, AA26G00744, AA2G00034, AA31G00453, AA31G00730, AA32G00092, AA32G00725, AA32G00970, AA40G00170, AA4G00005, AA4G00031, AA53G00885, AA53G01062, AA54G00123, AA54G00124, AA54G00405,
AA61G00085, AA61G00086, AA61G00590, AA61G00661, AA6G00034, AA6G00166, AA748G00001, AA875G00001, AA8G00327, AA90G00039
